L-cysteine biosynthesis in Streptomyces himalayensis subsp. aureolus

Class: Amino-acid biosynthesis. Proteins placed by automatic annotation (unreviewed entries).

Sub-pathway: L-cysteine from L-homocysteine and L-serine
Step 1 of 2: cystathionine beta-synthase (EC 4.2.1.22). Genes: H1V43_34840 (A0A7W2D7U5)
  L-homocysteine + L-serine = L,L-cystathionine + H2O [RHEA:10112]
